A KEGG organism pathway
Organism: Rothia terrae (Prokaryotes > Bacteria > Actinomycetota > Rothia)
Genes are placed on KEGG's reference pathway by orthology. The organism may not use every step.

Reaction sequence 1 (genes listed for only part of it)
1. L-Glutamate => L-Glutamyl-tRNA(Glu). tRNA(Glu) + L-Glutamate + ATP <=> L-Glutamyl-tRNA(Glu) + Diphosphate + AMP (R05578, EC 6.1.1.17). Catalysed by glutamyl-tRNA synthetase: gluQRS (IDM49_02735), IDM49_04910.
2. L-Glutamyl-tRNA(Glu) => (S)-4-Amino-5-oxopentanoate. L-Glutamyl-tRNA(Glu) + NADPH + H+ <=> (S)-4-Amino-5-oxopentanoate + tRNA(Glu) + NADP+ (R04109, EC 1.2.1.70). Catalysed by glutamyl-tRNA reductase: IDM49_04090.
3. (S)-4-Amino-5-oxopentanoate => 5-Aminolevulinate. 5-Aminolevulinate <=> (S)-4-Amino-5-oxopentanoate (R02272, EC 5.4.3.8). Catalysed by glutamate-1-semialdehyde 2,1-aminomutase: hemL (IDM49_04130).
4. 5-Aminolevulinate => Porphobilinogen. 2 5-Aminolevulinate <=> Porphobilinogen + 2 H2O (R00036, EC 4.2.1.24). Catalysed by porphobilinogen synthase: hemB (IDM49_04125).
5. Porphobilinogen => Hydroxymethylbilane. 4 Porphobilinogen + H2O <=> Hydroxymethylbilane + 4 Ammonia (R00084, EC 2.5.1.61). Catalysed by hydroxymethylbilane synthase: hemC (IDM49_04115).
6. Hydroxymethylbilane => Uroporphyrinogen III. Hydroxymethylbilane <=> Uroporphyrinogen III + H2O (R03165, EC 4.2.1.75). Catalysed by uroporphyrinogen-III synthase: IDM49_11160, IDM49_04120.
7. Uroporphyrinogen III => Coproporphyrinogen III. Uroporphyrinogen III <=> Coproporphyrinogen III + 4 CO2 (R03197, EC 4.1.1.37). Catalysed by uroporphyrinogen decarboxylase: hemE (IDM49_04095).
8. Coproporphyrinogen III => Protoporphyrinogen IX. Reaction R03220 or R06895. No gene is listed for this step.
9. Protoporphyrinogen IX => Protoporphyrin. Protoporphyrinogen IX + 3 Oxygen <=> Protoporphyrin + 3 Hydrogen peroxide (R03222, EC 1.3.3.4). Catalysed by protoporphyrinogen/coproporphyrinogen III oxidase: hemG (IDM49_04100).
10. Protoporphyrin => Heme. Protoporphyrin + Fe2+ <=> Heme + 2 H+ (R00310, EC 4.98.1.1). Catalysed by protoporphyrin/coproporphyrin ferrochelatase: IDM49_04110.

Reaction sequence 2 (genes listed for only part of it)
1. L-Glutamyl-tRNA(Glu) => (S)-4-Amino-5-oxopentanoate. Reaction R04109 (IDM49_04090), as in step 2 of reaction sequence 1.
2. (S)-4-Amino-5-oxopentanoate => 5-Aminolevulinate. Reaction R02272 (hemL), as in step 3 of reaction sequence 1.
3. 5-Aminolevulinate => Porphobilinogen. Reaction R00036 (hemB), as in step 4 of reaction sequence 1.
4. Porphobilinogen => Hydroxymethylbilane. Reaction R00084 (hemC), as in step 5 of reaction sequence 1.
5. Hydroxymethylbilane => Uroporphyrinogen III. Reaction R03165 (IDM49_11160, IDM49_04120), as in step 6 of reaction sequence 1.
6. Uroporphyrinogen III => Coproporphyrinogen III. Reaction R03197 (hemE), as in step 7 of reaction sequence 1.
7. Coproporphyrinogen III => Coproporphyrin III. Coproporphyrinogen III + 3 Oxygen <=> Coproporphyrin III + 3 Hydrogen peroxide (R04178, EC 1.3.3.15). Catalysed by protoporphyrinogen/coproporphyrinogen III oxidase: hemG.
8. Coproporphyrin III => Fe-coproporphyrin III. Fe-coproporphyrin III + 2 H+ <=> Coproporphyrin III + Fe2+ (R11329, EC 4.99.1.9). Catalysed by protoporphyrin/coproporphyrin ferrochelatase: IDM49_04110.
9. Fe-coproporphyrin III => Heme. Reaction R11522. No gene is listed for this step.

Reaction sequence 3 (genes listed for only part of it)
1. L-Glutamyl-tRNA(Glu) => (S)-4-Amino-5-oxopentanoate. Reaction R04109 (IDM49_04090), as in step 2 of reaction sequence 1.
2. (S)-4-Amino-5-oxopentanoate => 5-Aminolevulinate. Reaction R02272 (hemL), as in step 3 of reaction sequence 1.
3. 5-Aminolevulinate => Porphobilinogen. Reaction R00036 (hemB), as in step 4 of reaction sequence 1.
4. Porphobilinogen => Hydroxymethylbilane. Reaction R00084 (hemC), as in step 5 of reaction sequence 1.
5. Hydroxymethylbilane => Uroporphyrinogen III. Reaction R03165 (IDM49_11160, IDM49_04120), as in step 6 of reaction sequence 1.
6. Uroporphyrinogen III => Precorrin 2. 2 S-Adenosyl-L-methionine + Uroporphyrinogen III <=> 2 S-Adenosyl-L-homocysteine + Precorrin 2 (R03194, EC 2.1.1.107). Catalysed by uroporphyrin-III C-methyltransferase: cobA (IDM49_05430).
7. Precorrin 2 => Sirohydrochlorin. Precorrin 2 + NAD+ <=> Sirohydrochlorin + NADH + H+ (R03947, EC 1.3.1.76). Catalysed by precorrin-2 dehydrogenase: IDM49_05450.
8. Sirohydrochlorin => Siroheme. Reaction R02864. No gene is listed for this step.

Further reactions
  Uroporphyrinogen I => Coproporphyrinogen I. Uroporphyrinogen I <=> Coproporphyrinogen I + 4 CO2 (R04972, EC 4.1.1.37). Catalysed by uroporphyrinogen decarboxylase: hemE.
  Fe2+ => Fe3+. Oxygen + 4 Fe2+ + 4 H+ <=> 4 Fe3+ + 2 H2O (R00078, EC 1.16.3.1). Catalysed by multicopper oxidase: IDM49_11655, IDM49_11870.
  Heme => Heme O. Heme + H2O + trans,trans-Farnesyl diphosphate <=> Heme O + Diphosphate (R07411, EC 2.5.1.141). Catalysed by heme o synthase: IDM49_06665.
  Heme O => Heme A. Heme O + H2O + 2 Acceptor <=> Heme A + 2 Reduced acceptor (R07412, EC 1.17.99.9). Catalysed by heme a synthase: IDM49_06645.

This pathway is Porphyrin metabolism - Rothia terrae.
KEGG pathway rter00860
Class: Metabolism > Metabolism of cofactors and vitamins
